LPS lipid A biosynthesis in Bombilactobacillus apium

Class: Bacterial outer membrane biogenesis. Proteins placed by automatic annotation (unreviewed entries).

Member: glucosamine-1-phosphate N-acetyltransferase (EC 2.3.1.157); UDP-N-acetylglucosamine diphosphorylase (EC 2.7.7.23). Genes: glmU (HU830_04045, A0A850QX03)
  alpha-D-glucosamine 1-phosphate + acetyl-CoA = N-acetyl-alpha-D-glucosamine 1-phosphate + CoA + H(+) [RHEA:13725]
  N-acetyl-alpha-D-glucosamine 1-phosphate + UTP + H(+) = UDP-N-acetyl-alpha-D-glucosamine + diphosphate [RHEA:13509]
